Organism: Nocardia yunnanensis. Proteins placed by automatic annotation (unreviewed entries).

Member: phosphoenolpyruvate carboxykinase (GTP) (EC 4.1.1.32). Genes: pckG (D7D52_21550, A0A386ZFJ4)
  oxaloacetate + GTP = phosphoenolpyruvate + GDP + CO2 [RHEA:10388]
Member: fructose-bisphosphatase (EC 3.1.3.11). Genes: glpX (D7D52_01610, A0A386Z4S0)
  beta-D-fructose 1,6-bisphosphate + H2O = beta-D-fructose 6-phosphate + phosphate [RHEA:11064]
Member: glucose-6-phosphate isomerase (EC 5.3.1.9). Genes: pgi (D7D52_03125, A0A386Z7G3)
  alpha-D-glucose 6-phosphate = beta-D-fructose 6-phosphate [RHEA:11816]
Member: triose-phosphate isomerase (EC 5.3.1.1). Genes: tpiA (D7D52_12070, A0A386ZA96)
  D-glyceraldehyde 3-phosphate = dihydroxyacetone phosphate [RHEA:18585]
Member: pyruvate carboxylase (EC 6.4.1.1). Genes: D7D52_16385 (A0A386ZBE8)
  hydrogencarbonate + pyruvate + ATP = oxaloacetate + ADP + phosphate + H(+) [RHEA:20844]

Pathway: gluconeogenesis (carbohydrate biosynthesis) in Nocardia yunnanensis.
